Pathway: Base excision repair - Rhizobium favelukesii
KEGG pathway rhl03410
Organism: Rhizobium favelukesii (Prokaryotes > Bacteria > Alphaproteobacteria > Rhizobium)
The steps and any description are KEGG's general ones. This genome's genes are matched to them by orthology.
Class: Genetic Information Processing > Replication and repair

Base excision repair (BER) is the predominant DNA damage repair pathway for the processing of small base lesions, derived from oxidation and alkylation damages. BER is normally defined as DNA repair initiated by lesion-specific DNA glycosylases and completed by either of the two sub-pathways: short-patch BER where only one nucleotide is replaced and long-patch BER where 2-13 nucleotides are replaced. Each sub-pathway of BER relies on the formation of protein complexes that assemble at the site of the DNA lesion and facilitate repair in a coordinated fashion. This process of complex formation appears to provide an increase in specificity and efficiency to the BER pathway, thereby facilitating the maintenance of genome integrity by preventing the accumulation of highly toxic repair intermediates.

Genes:
  nth (LPU83_3706): endonuclease III [K10773; EC 3.2.2.-, 4.2.99.18]
  ung (LPU83_3227): uracil-DNA glycosylase [K03648; EC 3.2.2.27]
  mutY (LPU83_1089): A/G-specific adenine glycosylase [K03575; EC 3.2.2.31]
  LPU83_3242: DNA-3-methyladenine glycosylase [K03652; EC 3.2.2.21]
  fpg (LPU83_0437): formamidopyrimidine-DNA glycosylase [K10563; EC 3.2.2.23, 4.2.99.18]
  tag (LPU83_0923): DNA-3-methyladenine glycosylase I [K01246; EC 3.2.2.20]
  LPU83_pLPU83d1253: putative G/U mismatch-specific DNA glycosylase [K03649; EC 3.2.2.28]
  LPU83_1274: DNA polymerase bacteriophage-type [K21929; EC 3.2.2.27]
  LPU83_pLPU83d1610: phage SPO1 DNA polymerase-like protein [K21929; EC 3.2.2.27]
  xthA1 (LPU83_1867): exodeoxyribonuclease III [K01142; EC 3.1.11.2]
  xthA3 (LPU83_4001): exodeoxyribonuclease III [K01142; EC 3.1.11.2]
  exoA (LPU83_pLPU83d1234): exodeoxyribonuclease [K01142; EC 3.1.11.2]
  polA (LPU83_0293): DNA polymerase I [K02335; EC 2.7.7.7]
  recJ (LPU83_1935): single-stranded-DNA-specific exonuclease [K07462; EC 3.1.-.-]
  ligA (LPU83_2721): DNA ligase (NAD+) [K01972; EC 6.5.1.2]
